L-homocysteine biosynthesis in Mariprofundus ferrinatatus

Class: Amino-acid biosynthesis. Proteins placed by automatic annotation (unreviewed entries).

Sub-pathway: L-homocysteine from S-adenosyl-L-homocysteine
Step 1 of 1: adenosylhomocysteinase (EC 3.13.2.1). Genes: ahcY (Ga0123462_0145, A0A2K8L1A5)
  S-adenosyl-L-homocysteine + H2O = L-homocysteine + adenosine [RHEA:21708]
